A KEGG organism pathway
Organism: Borrelia coriaceae (Prokaryotes > Bacteria > Spirochaetota > Borrelia)
Projected from a reference pathway through KEGG orthologs, so not all of it need apply to this organism.
Only part of this genome's gene assignments is listed here.

Reaction sequence 1 (genes listed for only part of it):
1) Pantothenate => D-4'-Phosphopantothenate. Reaction R03018.
2) D-4'-Phosphopantothenate => (R)-4'-Phosphopantothenoyl-L-cysteine. CTP + D-4'-Phosphopantothenate + L-Cysteine <=> CMP + Diphosphate + (R)-4'-Phosphopantothenoyl-L-cysteine (R04231, EC 6.3.2.5). Catalysed by phosphopantothenoylcysteine decarboxylase / phosphopantothenate---cysteine ligase: coaBC (bcCo53_000820).
3) (R)-4'-Phosphopantothenoyl-L-cysteine => Pantetheine 4'-phosphate. (R)-4'-Phosphopantothenoyl-L-cysteine <=> Pantetheine 4'-phosphate + CO2 (R03269, EC 4.1.1.36). Catalysed by phosphopantothenoylcysteine decarboxylase / phosphopantothenate---cysteine ligase: coaBC.
4) Pantetheine 4'-phosphate <=> Dephospho-CoA. ATP + Pantetheine 4'-phosphate <=> Diphosphate + Dephospho-CoA (R03035, EC 2.7.7.3). Catalysed by pantetheine-phosphate adenylyltransferase: coaD (bcCo53_000703).
5) Dephospho-CoA => CoA. Reaction R00130.

The pathway described above: Pantothenate and CoA biosynthesis - Borrelia coriaceae
KEGG pathway bcoi00770
Class: Metabolism > Metabolism of cofactors and vitamins

Modules complete in this genome:
* Coenzyme A biosynthesis, pantothenate => CoA (M00120)
